# Pyruvate metabolism - Klebsiella aerogenes KCTC 2190
KEGG pathway eae00620
Organism: Klebsiella aerogenes KCTC 2190 (Prokaryotes > Bacteria > Enterobacteria > Klebsiella)
Genes are placed on KEGG's reference pathway by orthology. The organism may not use every step.
Class: Metabolism > Carbohydrate metabolism

Pyruvate oxidation, pyruvate => acetyl-CoA (module M00307, complete in this genome)
1. Pyruvate + Thiamin diphosphate => 2-(alpha-Hydroxyethyl)thiamine diphosphate. Pyruvate + Thiamin diphosphate <=> 2-(alpha-Hydroxyethyl)thiamine diphosphate + CO2 (R00014, EC 1.2.4.1). Catalysed by pyruvate dehydrogenase E1 component: aceE (EAE_11380).
2. 2-(alpha-Hydroxyethyl)thiamine diphosphate + Enzyme N6-(lipoyl)lysine <=> [Dihydrolipoyllysine-residue acetyltransferase] S-acetyldihydrolipoyllysine + Thiamin diphosphate (R03270, EC 1.2.4.1). Catalysed by pyruvate dehydrogenase E1 component: aceE.
3. [Dihydrolipoyllysine-residue acetyltransferase] S-acetyldihydrolipoyllysine <=> Acetyl-CoA + Enzyme N6-(dihydrolipoyl)lysine. Acetyl-CoA + Enzyme N6-(dihydrolipoyl)lysine <=> CoA + [Dihydrolipoyllysine-residue acetyltransferase] S-acetyldihydrolipoyllysine (R02569, EC 2.3.1.12). Catalysed by pyruvate dehydrogenase E2 component (dihydrolipoyllysine-residue acetyltransferase): aceF (EAE_11385).
Alternative to steps 1-3: Pyruvate => Acetyl-CoA. Pyruvate + CoA + NAD+ <=> Acetyl-CoA + CO2 + NADH + H+ (R00209, EC 1.2.1.104). Catalysed by pyruvate dehydrogenase E1 component: aceE; dihydrolipoyl dehydrogenase: EAE_11390; pyruvate dehydrogenase E2 component (dihydrolipoyllysine-residue acetyltransferase): aceF. Alternatively: 2 Reduced ferredoxin + Acetyl-CoA + CO2 + 2 H+ <=> 2 Oxidized ferredoxin + Pyruvate + CoA (R01196, EC 1.2.7.1). Catalysed by pyruvate-ferredoxin/flavodoxin oxidoreductase: EAE_20590. Alternatively: Pyruvate + CoA + Oxidized flavodoxin <=> Acetyl-CoA + CO2 + Reduced flavodoxin (R10866, EC 1.2.8.1). Catalysed by pyruvate-ferredoxin/flavodoxin oxidoreductase: EAE_20590.
4. Enzyme N6-(dihydrolipoyl)lysine <=> Enzyme N6-(lipoyl)lysine. Enzyme N6-(dihydrolipoyl)lysine + NAD+ <=> Enzyme N6-(lipoyl)lysine + NADH + H+ (R07618, EC 1.8.1.4). Catalysed by dihydrolipoyl dehydrogenase: EAE_11390.

Phosphate acetyltransferase-acetate kinase pathway, acetyl-CoA => acetate (module M00579, complete in this genome)
1. Acetyl-CoA <=> Acetyl phosphate. Acetyl-CoA + Orthophosphate <=> CoA + Acetyl phosphate (R00230, EC 2.3.1.8). Catalysed by phosphate acetyltransferase: EAE_24475; putative phosphotransacetylase: EAE_10055.
2. Acetyl phosphate <=> Acetate. ATP + Acetate <=> ADP + Acetyl phosphate (R00315, EC 2.7.2.1). Catalysed by acetate kinase: EAE_24470.

CAM (Crassulacean acid metabolism), dark (module M00168, complete in this genome)
1. Phosphoenolpyruvate + CO2 => Oxaloacetate. Orthophosphate + Oxaloacetate <=> H2O + Phosphoenolpyruvate + CO2 (R00345, EC 4.1.1.31). Catalysed by phosphoenolpyruvate carboxylase: EAE_07635.
2. Oxaloacetate <=> (S)-Malate. (S)-Malate + NAD+ <=> Oxaloacetate + NADH + H+ (R00342, EC 1.1.1.37). Catalysed by malate dehydrogenase: EAE_04590.

Further reactions
(S)-Malate <=> Pyruvate + CO2. (S)-Malate + NADP+ <=> Pyruvate + CO2 + NADPH + H+ (R00216, EC 1.1.1.40). Catalysed by malate dehydrogenase (oxaloacetate-decarboxylating)(NADP+): EAE_00455.
Pyruvate <=> Phosphoenolpyruvate. ATP + Pyruvate + H2O <=> AMP + Phosphoenolpyruvate + Orthophosphate (R00199, EC 2.7.9.2). Catalysed by pyruvate, water dikinase: EAE_17080.
Phosphoenolpyruvate => Pyruvate. ATP + Pyruvate <=> ADP + Phosphoenolpyruvate (R00200, EC 2.7.1.40). Catalysed by pyruvate kinase: EAE_17165, EAE_22820.
Acetyl phosphate => Acetate. Acetyl phosphate + H2O <=> Acetate + Orthophosphate (R00317, EC 3.6.1.7). Catalysed by acylphosphatase: EAE_15435.
Acetyl-CoA + Formate <=> Pyruvate. Acetyl-CoA + Formate <=> CoA + Pyruvate (R00212, EC 2.3.1.54). Catalysed by formate C-acetyltransferase: EAE_15120, EAE_22035.
Acetate <=> Acetyl adenylate. ATP + Acetate <=> Diphosphate + Acetyl adenylate (R00316, EC 6.2.1.1). Catalysed by acetyl-CoA synthetase: EAE_08630.
Acetyl adenylate <=> Acetyl-CoA. Acetyl adenylate + CoA <=> AMP + Acetyl-CoA (R00236, EC 6.2.1.1). Catalysed by acetyl-CoA synthetase: EAE_08630.
Acetyl-CoA => Acetoacetyl-CoA. 2 Acetyl-CoA <=> CoA + Acetoacetyl-CoA (R00238, EC 2.3.1.9). Catalysed by acetyl-CoA C-acetyltransferase: EAE_02245, EAE_17525.
Acetyl-CoA => (S)-Malate. (S)-Malate + CoA <=> Acetyl-CoA + H2O + Glyoxylate (R00472, EC 2.3.3.9). Catalysed by malate synthase: EAE_08255.
(S)-Malate <=> Pyruvate. (S)-Malate + NAD+ <=> Pyruvate + CO2 + NADH + H+ (R00214, EC 1.1.1.38). Catalysed by malate dehydrogenase (oxaloacetate-decarboxylating): EAE_19725.
Pyruvate => Acetate. Pyruvate + Ubiquinone + H2O <=> Acetate + Ubiquinol + CO2 (R03145, EC 1.2.5.1). Catalysed by pyruvate dehydrogenase (quinone): EAE_14980.
Acetyl-CoA => Malonyl-CoA. ATP + Acetyl-CoA + HCO3- <=> ADP + Orthophosphate + Malonyl-CoA (R00742, EC 6.4.1.2). Catalysed by acetyl-CoA carboxylase, biotin carboxylase subunit: EAE_04700; acetyl-CoA carboxylase carboxyl transferase subunit alpha: EAE_11720; acetyl-CoA carboxylase carboxyl transferase subunit beta: EAE_24580; acetyl-CoA carboxylase biotin carboxyl carrier protein: EAE_04695.
Acetyl-CoA => alpha-Isopropylmalate. alpha-Isopropylmalate + CoA <=> Acetyl-CoA + 3-Methyl-2-oxobutanoic acid + H2O (R01213, EC 2.3.3.13). Catalysed by 2-isopropylmalate synthase: EAE_01465, EAE_11185.
Pyruvate <=> (R)-Lactate. (R)-Lactate + Quinone <=> Pyruvate + Hydroquinone (R11591, EC 1.1.5.12). Catalysed by D-lactate dehydrogenase (quinone): EAE_23820.
(R)-Lactate <=> Pyruvate. (R)-Lactate + NAD+ <=> Pyruvate + NADH + H+ (R00704, EC 1.1.1.28). Catalysed by D-lactate dehydrogenase (quinone): EAE_23820; D-lactate dehydrogenase: EAE_20575.
Oxaloacetate <=> Phosphoenolpyruvate. ATP + Oxaloacetate <=> ADP + Phosphoenolpyruvate + CO2 (R00341, EC 4.1.1.49). Catalysed by phosphoenolpyruvate carboxykinase (ATP): EAE_05235.
Phosphoenolpyruvate => Pyruvate. Nucleoside triphosphate + Pyruvate <=> NDP + Phosphoenolpyruvate (R02320, EC 2.7.1.40). Catalysed by pyruvate kinase: EAE_17165, EAE_22820.
Oxaloacetate => Pyruvate. Oxaloacetate + 2 Sodium cation <=> Pyruvate + CO2 + 2 Sodium cation (R12212, EC 7.2.4.2). Catalysed by oxaloacetate decarboxylase (Na+ extruding) subunit gamma: EAE_04560, EAE_10935; carboxybiotin decarboxylase: EAE_04545, EAE_10920.
(S)-Malate <=> Fumarate. (S)-Malate <=> Fumarate + H2O (R01082, EC 4.2.1.2). Catalysed by fumarate hydratase D: EAE_17170; fumarate hydratase, class I: EAE_18045, EAE_18205; fumarate hydratase, class II: fumC (EAE_18060).
Fumarate => Succinate. Quinone + Succinate <=> Hydroquinone + Fumarate (R02164, EC 1.3.5.1). Catalysed by succinate dehydrogenase flavoprotein subunit: EAE_09240; succinate dehydrogenase iron-sulfur subunit: EAE_09235; succinate dehydrogenase subunit C: EAE_09230; succinate dehydrogenase subunit D: EAE_09225.
(S)-Malate <=> Oxaloacetate. (S)-Malate + FAD <=> Oxaloacetate + FADH2 (R01257, EC 1.1.5.4). Catalysed by malate dehydrogenase (quinone): EAE_18245, EAE_24170.
(S)-Lactate => Pyruvate. (S)-Lactate + 2 Ferricytochrome c <=> Pyruvate + 2 Ferrocytochrome c + 2 H+ (R00196, EC 1.1.2.3). Catalysed by L-lactate dehydrogenase (cytochrome): lldD (EAE_06235).
Ethanol <=> Acetaldehyde. Ethanol + NADP+ <=> Acetaldehyde + NADPH + H+ (R00746, EC 1.1.1.2). Catalysed by alcohol/geraniol dehydrogenase (NADP+): EAE_09865; alcohol dehydrogenase (NADP+): EAE_06675.
Acetaldehyde <=> Acetyl-CoA. Acetaldehyde + CoA + NAD+ <=> Acetyl-CoA + NADH + H+ (R00228, EC 1.2.1.10). Catalysed by acetaldehyde dehydrogenase (acetylating): EAE_10085; acetaldehyde dehydrogenase / alcohol dehydrogenase: EAE_16895.
Acetaldehyde <=> Acetate. Acetaldehyde + NADP+ + H2O <=> Acetate + NADPH + H+ (R00711, EC 1.2.1.-). Catalysed by aldehyde dehydrogenase: EAE_01340.
Ethanol <=> Acetaldehyde. Ethanol + NAD+ <=> Acetaldehyde + NADH + H+ (R00754, EC 1.1.1.1). Catalysed by S-(hydroxymethyl)glutathione dehydrogenase / alcohol dehydrogenase: EAE_20315; acetaldehyde dehydrogenase / alcohol dehydrogenase: EAE_16895; alcohol dehydrogenase, propanol-preferring: EAE_19760; alcohol dehydrogenase: EAE_06170, EAE_07475.
(R)-S-Lactoylglutathione => (R)-Lactate. (R)-S-Lactoylglutathione + H2O <=> Glutathione + (R)-Lactate (R01736, EC 3.1.2.6). Catalysed by hydroxyacylglutathione hydrolase: EAE_11835, EAE_15235.
(R)-Lactaldehyde <=> Methylglyoxal. (R)-Lactaldehyde + NAD+ <=> Methylglyoxal + NADH + H+ (R02527, EC 1.1.1.79). Catalysed by glyoxylate/hydroxypyruvate reductase: ghrA (EAE_16195).
Methylglyoxal => (R)-Lactate. (R)-Lactate <=> Methylglyoxal + H2O (R09796, EC 4.2.1.130). Catalysed by D-lactate dehydratase / protein deglycase: EAE_21665.
(R)-S-Lactoylglutathione <=> Methylglyoxal. (R)-S-Lactoylglutathione <=> Glutathione + Methylglyoxal (R02530, EC 4.4.1.5). Catalysed by lactoylglutathione lyase: EAE_17600, EAE_17820.
Ethanol => Acetaldehyde. Ethanol + Ubiquinone <=> Acetaldehyde + Ubiquinol (R09479, EC 1.1.5.5). Catalysed by alcohol dehydrogenase (quinone), cytochrome c subunit: EAE_17480.

Other genes on the map
EAE_06060: bifunctional glyoxylate/hydroxypyruvate reductase B [K00090; EC 1.1.1.79, 1.1.1.81, 1.1.1.215]

Compounds on the reference map, across all species
Pyruvate; Acetyl-CoA; Acetate; Oxaloacetate; Succinate; Formate; Thiamin diphosphate; Phosphoenolpyruvate; Malonyl-CoA; Acetaldehyde; Fumarate; (S)-Malate; (S)-Lactate; Acetyl phosphate; (R)-Lactate; Acetoacetyl-CoA; (S)-Lactaldehyde; Ethanol; Methylglyoxal; (R)-Lactaldehyde; (R)-2-Hydroxybutane-1,2,4-tricarboxylate; (R)-2-Ethylmalate; alpha-Isopropylmalate; Acetylenedicarboxylate; (R)-S-Lactoylglutathione; 2-Hydroxyethylenedicarboxylate; 2-(alpha-Hydroxyethyl)thiamine diphosphate; Acetyl adenylate; 2-Propylmalate; Enzyme N6-(lipoyl)lysine; Enzyme N6-(dihydrolipoyl)lysine; [Dihydrolipoyllysine-residue acetyltransferase] S-acetyldihydrolipoyllysine

Modules complete in this genome
Phosphate acetyltransferase-acetate kinase pathway, acetyl-CoA => acetate (M00579)
CAM (Crassulacean acid metabolism), dark (M00168)
Pyruvate oxidation, pyruvate => acetyl-CoA (M00307)

Related pathways
Glycolysis / Gluconeogenesis; Citrate cycle (TCA cycle); Fatty acid biosynthesis; Alanine, aspartate and glutamate metabolism; Glycine, serine and threonine metabolism; Valine, leucine and isoleucine biosynthesis; Lysine biosynthesis; Glyoxylate and dicarboxylate metabolism; Propanoate metabolism; Butanoate metabolism; Nicotinate and nicotinamide metabolism
